One subsystem of AGORA2 Rudanella lutea DSM 19387, a genome-scale metabolic model of Rudanella lutea DSM 19387, version 2.01: 3 reactions and 4 genes.

1. Guanine Phosphoribosyltransferase, EC 2.4.2.22, 2.4.2.7, 2.4.2.8
   Guanine + 5-Phospho-alpha-D-ribose 1-diphosphate => GMP + Diphosphate  (cytosol)
   Genes: g.29244.CDS.3554

2. Hypoxanthine Phosphoribosyltransferase (Hypoxanthine), EC 2.4.2.8
   Hypoxanthine + 5-Phospho-alpha-D-ribose 1-diphosphate => IMP + Diphosphate  (cytosol)
   Genes: g.29244.CDS.3554

3. uracil phosphoribosyltransferase, EC 2.4.2.9
   5-Phospho-alpha-D-ribose 1-diphosphate + uracil => Diphosphate + UMP  (cytosol)
   Genes: (g.29244.CDS.3176 or g.29244.CDS.1427) and (g.29244.CDS.1985 or g.29244.CDS.3176 or g.29244.CDS.1427)

Subsystem: Nucleotide salvage pathway